Pyridoxal 5'-phosphate salvage in Loxia curvirostra

Class: Cofactor metabolism. Proteins placed by automatic annotation (unreviewed entries).

Sub-pathway: pyridoxal 5'-phosphate from pyridoxal
Step 1 of 1: pyridoxal kinase (EC 2.7.1.35). Genes: Pdxk (LOXCUR_R13061, A0A7K7J9F0)
  pyridoxal + ATP = pyridoxal 5'-phosphate + ADP + H(+) [RHEA:10224]
  pyridoxine + ATP = pyridoxine 5'-phosphate + ADP + H(+) [RHEA:25108]
  pyridoxamine + ATP = pyridoxamine 5'-phosphate + ADP + H(+) [RHEA:25104]

Sub-pathway: pyridoxal 5'-phosphate from pyridoxine 5'-phosphate
Step 1 of 1: pyridoxal 5'-phosphate synthase (EC 1.4.3.5). Genes: Pnpo (LOXCUR_R01572, A0A7K7ICR1)
  pyridoxine 5'-phosphate + O2 = pyridoxal 5'-phosphate + H2O2 [RHEA:15149]
  pyridoxamine 5'-phosphate + O2 + H2O = pyridoxal 5'-phosphate + H2O2 + NH4(+) [RHEA:15817]
